1,6-anhydro-N-acetylmuramate degradation in Acinetobacter puyangensis

Class: Amino-sugar metabolism. Proteins placed by automatic annotation (unreviewed entries).

Member: anhydro-N-acetylmuramic acid kinase (EC 2.7.1.170). Genes: anmK (SAMN05421731_11126, A0A240ECD7)
  1,6-anhydro-N-acetyl-beta-muramate + ATP + H2O = N-acetyl-D-muramate 6-phosphate + ADP + H(+) [RHEA:24952]
